Glyoxylate and dicarboxylate metabolism in Ewingella americana

Class: Carbohydrate metabolism. Proteins placed by automatic annotation (unreviewed entries).

Member: 2-dehydro-3-deoxy-phosphogluconate aldolase (EC 4.1.2.14). Genes: EAH77_17320 (A0A502GCG6)
  2-dehydro-3-deoxy-6-phospho-D-gluconate = D-glyceraldehyde 3-phosphate + pyruvate [RHEA:17089]
